One subsystem of 16bestgem Pylaiella littoralis, a genome-scale metabolic model of Pylaiella littoralis: 3 reactions and 3 genes.

reaction | equation | compartment | EC | gene rule | PMID
GTP 7,8-8,9-dihydrolase | GTP + H2O => H+ + formate + 7,8-dihydroneopterin 3'-triphosphate | cytosol | - | P_littoralis_Contig738_5_1 | -
RXN-18377 | 7,8-dihydroneopterin 3'-triphosphate => 6-(hydroxymethyl)-7,8-dihydropterin + glycolaldehyde triphosphate | cytosol | - | P_littoralis_Contig40_134_2 | -
ATP:2-amino-4-hydroxy-6-hydroxymethyl-7,8-dihydropteridine | 6-(hydroxymethyl)-7,8-dihydropterin + ATP => H+ + (7,8-dihydropterin-6-yl)methyl diphosphate + AMP | cytosol | - | P_littoralis_Contig201_44_4 | -

Subsystem: 6-hydroxymethyl-dihydropterin diphosphate biosynthesis IV (Plasmodium)